# Efferocytosis - Capra hircus (goat)
KEGG pathway chx04148
Organism: Capra hircus (goat) (Eukaryotes > Animals > Mammals > Artiodactyla)
Derived from the reference map by orthology, which does not show that the pathway is active here.
Class: Cellular Processes > Transport and catabolism

Interactions and regulation (reference wiring, genes placed by orthology):
Key: -> activation, -| inhibition, => induced expression, =| repressed expression, --- binding, -+- dissociation, ..> indirect effect, -/- lost interaction, ... state change.
CASP3 -> XKR9 group (XKR9, XKR7, XKR4, 102175401 [XKR4_6_7])
CASP3 -| ATP8A1 group (ATP8A1, ATP8A2, ATP11A, ATP11C, ATP11B, 102190971 [DRS2])
XKR9 group --- BSG/108636372 [BSG]
XKR9 group ... Phosphatidylserine
Phosphatidylserine --- MFGE8; GAS6; PROS1; ADGRB1; TIMD4/HAVCR2; AGER; STAB2/102172305 [STAB1]
MFGE8 --- ITGAV
ITGAV --- ITGB3/ITGB5
ITGB3/ITGB5 --- PTK2
PTK2 phosphorylates BCAR1
BCAR1 --- CRK/CRKL
CRK/CRKL -> DOCK1 (binding/association)
DOCK1 -> RAC1
RAC1 -> ABCA1
GAS6 --- MERTK; AXL; TYRO3
MERTK -> MAPK1/MAPK3 (indirect effect)
MAPK1/MAPK3 => PTGS2; ATP2A2/ATP2A3/ATP2A1 (indirect effect)
PTGS2 -> Prostaglandin E2 (indirect effect)
Prostaglandin E2 -> PTGER2/PTGER4
PTGER2/PTGER4 -> CREB1 (indirect effect)
CREB1 => TGFB1
ATP2A2/ATP2A3/ATP2A1 -| CAMK2D group (CAMK2D, CAMK2B, CAMK2A, CAMK2G) (indirect effect)
CAMK2D group phosphorylates MAPK13 group (MAPK13, MAPK12, MAPK11, MAPK14)
MAPK13 group phosphorylates MAPKAPK2
MAPKAPK2 ... ALOX5 (phosphorylation)
AXL --- ELMO1
ELMO1 --- DOCK1
TYRO3 --- ELMO1
PROS1 --- MERTK; TYRO3
ADGRB1 --- ELMO1
TIMD4/HAVCR2 -> RAC1
AGER --- RAC1
STAB2/102172305 [STAB1] --- GULP1
GULP1 -> RAC1
ATP8A1 group --- CDC50B/CDC50A/102177192 [TMEM30]
ATP8A1 group ... Phosphatidylserine
ATP --- P2RY2/P2RY6/P2RY12
UTP --- P2RY2/P2RY6/P2RY12
Sphingosine 1-phosphate --- S1PR1
S1PR1 -> NFATC1/NFATC3/NFATC4
NFATC1/NFATC3/NFATC4 => HIF1A/ARNT
HIF1A/ARNT => EPO
EPO --- EPOR
EPOR -> JAK2
JAK2 phosphorylates MAPK1/MAPK3
MAPK1/MAPK3 -> CEBPB
CEBPB => PPARG
PPARG --- 108634606 [RXRA]
PPARG => MERTK; GAS6; MFGE8; CD36/100860959 [CD36]/108633303 [CD36]
CX3CL1 --- CX3CR1
CX3CR1 => MERTK (indirect effect)
THBS1 --- CD36/100860959 [CD36]/108633303 [CD36]
CD36/100860959 [CD36]/108633303 [CD36] -> MAP2K1/MAP2K2 (indirect effect)
MAP2K1/MAP2K2 phosphorylates MAPK1/MAPK3
ANO6 group (ANO6, ANO3, ANO4, ANO5, ANO9) ... Phosphatidylserine
CALR --- LRP1; C1QA/C1QB/C1QC
C1QA/C1QB/C1QC --- LRP1; SCARF1
LRP1 --- GULP1
SCARF1 --- GULP1
CD24 --- SIGLEC10
SIGLEC10 -> PTPN6; PTPN11/102169118 [PTPN11]
PECAM1 --- PECAM1
PECAM1 -> PTPN6
ADAM17/ADAM10/ADAM9 -| MERTK
MEGF10/MEGF11 --- C1QA/C1QB/C1QC; GULP1
RAB5A/RAB5B/RAB5C --- TGFBRAP1 group (TGFBRAP1, VPS8, VPS11, VPS16, VPS18, VPS33A)
S-Adenosyl-L-methionine -> DNMT3A
DNMT3A -| DUSP16 group (DUSP16, DUSP2, DUSP7, DUSP4, DUSP8, DUSP5) (indirect effect)
DUSP16 group -| MAPK1/MAPK3
NAD+ -> SIRT1
SIRT1 -> PBX1
PBX1 => IL10
SLC66A1 ... L-Arginine
VPS11 group (VPS11, VPS16, VPS18, VPS33A, VPS39, VPS41) --- RAB7A/RAB7B
LIPA -> NR1H3/NR1H2; PPARD/PPARG
NR1H3/NR1H2 => 102178853 [ALOX15]/102179132 [ALOX15]; ABCA1; TGFB1
PLA2G15 -> PPARD/PPARG

Genes:
102172289: cytochrome b-c1 complex subunit Rieske, mitochondrial [K00411; EC 7.1.1.8]
102178853: arachidonate 12-lipoxygenase, epidermal-type isoform X1 [K00460; EC 1.13.11.33]
102179132: arachidonate 15-lipoxygenase isoform X1 [K00460; EC 1.13.11.33]
ALOX5 (102168425): arachidonate 5-lipoxygenase [K00461; EC 1.13.11.34]
LIPA (102169934): lysosomal acid lipase/cholesteryl ester hydrolase [K01052; EC 3.1.1.13]
ARG1 (100860853): arginase-1 [K01476; EC 3.5.3.1]
ARG2 (102171613): arginase-2, mitochondrial [K01476; EC 3.5.3.1]
102173140: antizyme inhibitor 2-like [K01581; EC 4.1.1.17]
102182731: LOW QUALITY PROTEIN: ornithine decarboxylase [K01581; EC 4.1.1.17]
ODC1 (102184631): ornithine decarboxylase isoform X1 [K01581; EC 4.1.1.17]
CASP3 (102177031): caspase-3 [K02187; EC 3.4.22.56]
PANX1 (102174365): pannexin-1 [K03443]
PROS1 (102191271): protein S [K03908]
C1QA (102187545): complement C1q subcomponent subunit A [K03986]
C1QB (102186813): complement C1q subcomponent subunit B [K03987]
C1QC (102187279): complement C1q subcomponent subunit C [K03988]
CX3CR1 (102187274): CX3C chemokine receptor 1 [K04192]
PTGER2 (102181502): prostaglandin E receptor 2 [K04259]
PTGER4 (102188631): prostaglandin E2 receptor EP4 subtype [K04261]
P2RY2 (102180611): P2Y purinoceptor 2 [K04269]
P2RY6 (102181799): P2Y purinoceptor 6 [K04272]
S1PR1 (102172679): sphingosine 1-phosphate receptor 1 [K04288]
P2RY12 (102191739): P2Y purinoceptor 12 [K04298]
MAP2K1 (102190520): dual specificity mitogen-activated protein kinase kinase 1 isoform X4 [K04368; EC 2.7.12.2]
MAP2K2 (102175285): dual specificity mitogen-activated protein kinase kinase 2 [K04369; EC 2.7.12.2]
MAPK1 (102186040): mitogen-activated protein kinase 1 [K04371; EC 2.7.11.24]
MAPK3 (102188824): mitogen-activated protein kinase 3 [K04371; EC 2.7.11.24]
RAC1 (102173438): ras-related C3 botulinum toxin substrate 1 isoform X1 [K04392]
CASP7 (100861343): caspase-7 [K04397; EC 3.4.22.60]
CRK (102174330): adapter molecule crk isoform X1 [K04438]
CRKL (102175206): crk-like protein [K04438]
MAPK13 (100860996): mitogen-activated protein kinase 13 [K04441; EC 2.7.11.24]
MAPK12 (102180926): mitogen-activated protein kinase 12 isoform X1 [K04441; EC 2.7.11.24]
MAPK11 (102184510): mitogen-activated protein kinase 11 isoform X1 [K04441; EC 2.7.11.24]
MAPK14 (102189174): mitogen-activated protein kinase 14 isoform X1 [K04441; EC 2.7.11.24]
MAPKAPK2 (102184079): MAP kinase-activated protein kinase 2 [K04443; EC 2.7.11.1]
NFATC1 (102188180): nuclear factor of activated T-cells, cytoplasmic 1 isoform X1 [K04446]
JAK2 (102180670): tyrosine-protein kinase JAK2 [K04447; EC 2.7.10.2]
DUSP16 (102168517): dual specificity protein phosphatase 16 [K04459; EC 3.1.3.16, 3.1.3.48]
DUSP2 (102173395): dual specificity protein phosphatase 2 [K04459; EC 3.1.3.16, 3.1.3.48]
DUSP7 (102173698): dual specificity protein phosphatase 7 [K04459; EC 3.1.3.16, 3.1.3.48]
DUSP4 (102174186): dual specificity protein phosphatase 4 [K04459; EC 3.1.3.16, 3.1.3.48]
DUSP8 (102178150): LOW QUALITY PROTEIN: dual specificity protein phosphatase 8 [K04459; EC 3.1.3.16, 3.1.3.48]
DUSP5 (102186181): dual specificity protein phosphatase 5 [K04459; EC 3.1.3.16, 3.1.3.48]
PPARD (102174518): peroxisome proliferator-activated receptor delta [K04504]
CAMK2D (102175934): calcium/calmodulin-dependent protein kinase type II subunit delta isoform X1 [K04515; EC 2.7.11.17]
CAMK2B (102176762): calcium/calmodulin-dependent protein kinase type II subunit beta isoform X1 [K04515; EC 2.7.11.17]
CAMK2A (102185084): calcium/calmodulin-dependent protein kinase type II subunit alpha isoform X1 [K04515; EC 2.7.11.17]
CAMK2G (102185715): calcium/calmodulin-dependent protein kinase type II subunit gamma isoform X1 [K04515; EC 2.7.11.17]
LRP1 (102189010): prolow-density lipoprotein receptor-related protein 1 isoform X1 [K04550]
ADGRB1 (102184424): LOW QUALITY PROTEIN: brain-specific angiogenesis inhibitor 1 [K04596]
SPHK1 (102168201): sphingosine kinase 1 isoform X1 [K04718; EC 2.7.1.91]
SPHK2 (102184187): sphingosine kinase 2 isoform X1 [K04718; EC 2.7.1.91]
EPOR (102191790): erythropoietin receptor isoform X1 [K05079]
AXL (102191074): tyrosine-protein kinase receptor UFO isoform X3 [K05115; EC 2.7.10.1]
TYRO3 (102184909): tyrosine-protein kinase receptor TYRO3 isoform X1 [K05116; EC 2.7.10.1]
MERTK (102170054): tyrosine-protein kinase Mer [K05117; EC 2.7.10.1]
EPO (102180175): erythropoietin [K05437]
IL10 (100860746): interleukin-10 [K05443]
GAS6 (102177449): growth arrest-specific 6 [K05464]
CX3CL1 (102189703): fractalkine [K05508]
ABCA1 (102179197): ATP-binding cassette sub-family A member 1 isoform X1 [K05641]
PTPN6 (102190308): tyrosine-protein phosphatase non-receptor type 6 isoform X1 [K05697; EC 3.1.3.48]
PTK2 (102177814): focal adhesion kinase 1 isoform X1 [K05725; EC 2.7.10.2]
BCAR1 (102176451): breast cancer anti-estrogen resistance protein 1 isoform X1 [K05726]
ATP2A2 (102174960): sarcoplasmic/endoplasmic reticulum calcium ATPase 2 [K05853; EC 7.2.2.10]
ATP2A3 (102180626): sarcoplasmic/endoplasmic reticulum calcium ATPase 3 isoform X1 [K05853; EC 7.2.2.10]
ATP2A1 (102187450): sarcoplasmic/endoplasmic reticulum calcium ATPase 1 isoform X1 [K05853; EC 7.2.2.10]
CREB1 (102186065): cyclic AMP-responsive element-binding protein 1 isoform X1 [K05870]
ADAM17 (102188327): disintegrin and metalloproteinase domain-containing protein 17 [K06059; EC 3.4.24.86]
PLA2G15 (102168288): group XV phospholipase A2 [K06129; EC 3.1.1.5]
CD36 (100860958): platelet glycoprotein 4 [K06259]
100860959: CD36-like protein [K06259]
108633303: platelet glycoprotein 4-like [K06259]
CD47 (102171100): CD47 antigen (Rh-related antigen, integrin-associated signal transducer) [K06266]
CD24 (108636727): signal transducer CD24 [K06469]
PECAM1 (102179808): platelet/endothelial cell adhesion molecule [K06471]
ITGAV (102187813): integrin alpha-V precursor [K06487]
ITGB3 (102169417): integrin beta-3 [K06493]
BSG (102183059): basigin [K06535]
108636372: basigin [K06535]
ITGB5 (102173608): integrin beta-5 [K06588]
ADAM10 (102172903): disintegrin and metalloproteinase domain-containing protein 10 [K06704; EC 3.4.24.81]
SIGLEC10 (102182495): sialic acid binding Ig-like lectin 10 [K06749]
ADAM9 (102190933): disintegrin and metalloproteinase domain-containing protein 9 [K06834; EC 3.4.24.-]
102169118: tyrosine-protein phosphatase non-receptor type 11 [K07293; EC 3.1.3.48]
PTPN11 (102177271): tyrosine-protein phosphatase non-receptor type 11 isoform X1 [K07293; EC 3.1.3.48]
SLC2A1 (102174800): solute carrier family 2, facilitated glucose transporter member 1 [K07299]
RAB14 (100860798): ras-related protein Rab-14 [K07881]
RAB5A (102184478): ras-related protein Rab-5A [K07887]
RAB5B (102174814): ras-related protein Rab-5B [K07888]
RAB5C (102185034): ras-related protein Rab-5C [K07889]
RAB7A (102168869): ras-related protein Rab-7a [K07897; EC 3.6.5.2]
RAB7B (102173110): ras-related protein Rab-7b [K07898]
RAB17 (102175645): ras-related protein Rab-17 isoform X1 [K07909]
CALR (102185733): calreticulin [K08057]
SLC16A1 (100861278): MFS transporter, MCT family, solute carrier family 16 (monocarboxylic acid transporters), member 1 [K08179]
102181743: MFS transporter, MCT family, solute carrier family 16 (monocarboxylic acid transporters), member 1 [K08179]
HIF1A (100861391): hypoxia-inducible factor 1-alpha [K08268]
GPR132 (102187540): G protein-coupled receptor 132 [K08426]
108634606: retinoic acid receptor RXR-alpha [K08524]
PPARG (100861309): peroxisome proliferator-activated receptor gamma [K08530]
NR1H2 (102175236): oxysterols receptor LXR-beta isoform X1 [K08535]
NR1H3 (100860906): oxysterols receptor LXR-alpha [K08536]
CPT1A (102187923): carnitine O-palmitoyltransferase 1, liver isoform [K08765; EC 2.3.1.21]
ARNT (102183027): aryl hydrocarbon receptor nuclear translocator isoform X1 [K09097]
PBX1 (102170836): pre-B-cell leukemia transcription factor 1 isoform X1 [K09355]
CEBPB (108637430): CCAAT/enhancer-binding protein beta [K10048]
CH25H (102191759): cholesterol 25-hydroxylase [K10223; EC 1.14.99.38]
SIRT1 (102180824): NAD-dependent protein deacetylase sirtuin-1 [K11411; EC 2.3.1.286]
PTGS2 (100860905): prostaglandin G/H synthase 2 [K11987; EC 1.14.99.1]
ELMO1 (102188650): engulfment and cell motility protein 1 [K12366]
SGK1 (102176607): serine/threonine-protein kinase Sgk1 isoform X1 [K13302; EC 2.7.11.1]
TGFB1 (102191364): transforming growth factor beta-1 proprotein precursor [K13375]
DOCK1 (102174457): dedicator of cytokinesis protein 1 isoform X1 [K13708]
ATP8A1 (102176951): phospholipid-transporting ATPase IA isoform X1 [K14802; EC 7.6.2.1]
102190971: phospholipid-transporting ATPase IB-like [K14802; EC 7.6.2.1]
ATP8A2 (102191532): phospholipid-transporting ATPase IB [K14802; EC 7.6.2.1]
PLA2G6 (102182111): 85/88 kDa calcium-independent phospholipase A2 isoform X1 [K16343; EC 3.1.1.4]
THBS1 (100860971): thrombospondin-1 isoform X1 [K16857]
MFGE8 (100861394): lactadherin [K17253]
NFATC3 (102180958): nuclear factor of activated T-cells, cytoplasmic 3 isoform X1 [K17333]
NFATC4 (102184725): nuclear factor of activated T-cells, cytoplasmic 4 [K17334]
DNMT3A (102190884): DNA (cytosine-5)-methyltransferase 3A isoform X1 [K17398; EC 2.1.1.37]
STAB2 (102178885): stabilin-2 [K19013]
102172305: stabilin-1 [K19020]
ANO5 (102184038): anoctamin-5 [K19480]
ANO3 (102178468): anoctamin-3 [K19498]
ANO4 (102171036): anoctamin-4 [K19499]
ANO6 (102169459): anoctamin-6 [K19500]
ANO9 (102187463): anoctamin-9 [K19503]
CPT1B (102187210): LOW QUALITY PROTEIN: carnitine O-palmitoyltransferase 1, muscle isoform [K19523; EC 2.3.1.21]
CPT1C (102173497): carnitine O-palmitoyltransferase 1, brain isoform isoform X1 [K19524; EC 2.3.1.21]
AGER (102168873): advanced glycosylation end product-specific receptor isoform X2 [K19722]
TGFBRAP1 (102181399): transforming growth factor-beta receptor-associated protein 1 [K20177]
VPS8 (102180426): vacuolar protein sorting-associated protein 8 homolog isoform X1 [K20178]
VPS11 (102174048): vacuolar protein sorting-associated protein 11 homolog [K20179]
VPS16 (102185754): vacuolar protein sorting-associated protein 16 homolog [K20180]
VPS18 (100861321): vacuolar protein sorting-associated protein 18 homolog [K20181]
VPS33A (102168562): vacuolar protein sorting-associated protein 33A [K20182]
VPS39 (102188410): vam6/Vps39-like protein isoform X2 [K20183]
VPS41 (102190489): vacuolar protein sorting-associated protein 41 homolog isoform X1 [K20184]
HAVCR2 (102175678): hepatitis A virus cellular receptor 2 [K20414]
GULP1 (102184848): PTB domain-containing engulfment adapter protein 1 isoform X2 [K23285]
SLC66A1 (102170008): solute carrier family 66 (lysosomal lysine-arginine transporter), member 1 [K23678]
MEGF10 (102185458): multiple epidermal growth factor-like domains protein 10 [K24068]
MEGF11 (102188503): multiple epidermal growth factor-like domains protein 11 isoform X1 [K24068]
SCARF1 (102175711): scavenger receptor class F member 1 isoform X1 [K24318]
102175401: XK-related protein 4/6/7 [K26811]
XKR7 (102183704): XK-related protein 4/6/7 [K26811]
XKR4 (102186781): XK-related protein 4/6/7 [K26811]
XKR9 (102178186): XK-related protein 9 [K26814]
ATP11A (102173860): probable phospholipid-transporting ATPase IH isoform X1 [K26934; EC 7.6.2.1]
ATP11C (102175374): phospholipid-transporting ATPase IG isoform X1 [K26934; EC 7.6.2.1]
ATP11B (102190912): probable phospholipid-transporting ATPase IF isoform X3 [K26934; EC 7.6.2.1]
102177192: cell cycle control protein 50 [K26935]
CDC50B (102179858): cell cycle control protein 50 [K26935]
CDC50A (102190692): cell cycle control protein 50 [K26935]
TIMD4 (102175398): T-cell immunoglobulin and mucin domain-containing protein 4 [K26936]
